One subsystem of EMBL GEMs Rhizobium oryziradicis N19, a genome-scale metabolic model of Rhizobium oryziradicis N19: 138 reactions and 118 genes.
The model file names no subsystems; reactions are grouped by the subsystem or pathway that their identifiers have in BiGG, VMH, KEGG or MetaCyc, so a group may be only a fragment of its pathway.

- H+ [periplasm] + 2-Dehydro-D-gluconate [periplasm] => H+ [cytosol] + 2-Dehydro-D-gluconate [cytosol]. 2DHGLCNkt tpp, no gene assigned.
- 3,4-Dihydroxy-trans-cinnamate [periplasm] <=> 3,4-Dihydroxy-trans-cinnamate [cytosol]. DHCINM transport via diffusion   periplasm, no gene assigned.
- H+ [periplasm] + 4-Hydroxybenzaldehyde [periplasm] => H+ [cytosol] + 4-Hydroxybenzaldehyde [cytosol]. 4-hydroxybenzoaldehyde transport in via proton symport  (periplasm), no gene assigned.
- H+ [periplasm] + 4-Hydroxyphenylacetate [periplasm] => H+ [cytosol] + 4-Hydroxyphenylacetate [cytosol]. 4 hydroxyphenylacetate transport in via proton symport periplasm, encoded by WP_075641814.1.
- Acetate [periplasm] + H+ [periplasm] <=> Acetate [cytosol] + H+ [cytosol]. Acetate reversible transport via proton symport (periplasm), encoded by WP_075641809.1.
- ATP [cytosol] + H2O [cytosol] + D-Alanyl-D-alanine [periplasm] => ADP [cytosol] + D-Alanyl-D-alanine [cytosol] + H+ [cytosol] + Phosphate [cytosol]. D-alanyl-D-alanine (DalaDala) transport via ABC system (periplasm), encoded by (WP_075637811.1 and WP_075637813.1 and WP_075641181.1 and WP_075641184.1 and WP_083638924.1) or (WP_075637811.1 and WP_075641181.1 and WP_075641182.1 and WP_075641184.1 and WP_083638924.1) or (WP_075637813.1 and WP_075638095.1 and WP_075641181.1 and WP_075641184.1 and WP_083638924.1).
- L-Arabinose [cytosol] + H+ [periplasm] => H+ [cytosol] + L-Arabinose [periplasm]. L-arabinose transport via proton antiport (periplasm), encoded by WP_075638536.1.
- L-Asparagine [periplasm] + H+ [periplasm] <=> L-Asparagine [cytosol] + H+ [cytosol]. L-asparagine reversible transport via proton symport (periplasm), no gene assigned.
- Arsenite [cytosol] + Sodium [periplasm] => Sodium [cytosol] + Arsenite [periplasm]. Arsenite transporter via sodium antiport (periplasm), encoded by WP_075641743.1.
- Arsenite [cytosol] + ATP [cytosol] + H2O [cytosol] => ADP [cytosol] + H+ [cytosol] + Phosphate [cytosol] + Arsenite [periplasm]. Arsenite efflux via ATP hydrolysis (periplasm) (EC 3.6.3.16), encoded by WP_075639702.1.
- ATP [cytosol] + H2O [cytosol] + L-Aspartate [periplasm] => ADP [cytosol] + L-Aspartate [cytosol] + H+ [cytosol] + Phosphate [cytosol]. L-aspartate transport via ABC system (periplasm) (EC 3.6.3.21), encoded by WP_075640991.1 and WP_075640992.1 and WP_075640993.1 and WP_075641163.1.
- L-Aspartate [periplasm] + 2 H+ [periplasm] => L-Aspartate [cytosol] + 2 H+ [cytosol]. Aspartate transport via proton symport (2 H) (periplasm), encoded by WP_075641809.1.
- H+ [periplasm] + Butanol [periplasm] <=> H+ [cytosol] + Butanol [cytosol]. Butanol transport via proton symport (periplasm), no gene assigned.
- ATP [cytosol] + H2O [cytosol] + Butanesulfonate [periplasm] => ADP [cytosol] + Butanesulfonate [cytosol] + H+ [cytosol] + Phosphate [cytosol]. Butanesulfonate transport via ABC system (periplasm), no gene assigned.
- H+ [periplasm] + Benzyl alcohol [periplasm] => H+ [cytosol] + Benzyl alcohol [cytosol]. Benzyl alcohol transport in via proton symport (periplasm), no gene assigned.
- H+ [periplasm] + Benzoate [periplasm] => H+ [cytosol] + Benzoate [cytosol]. Benzoate transport in via proton symport (periplasm), encoded by WP_075641809.1.
- Catechol [periplasm] <=> Catechol [cytosol]. Catechol transport via diffusion   periplasm, no gene assigned.
- ATP [cytosol] + H2O [cytosol] + Cys-Gly [periplasm] => ADP [cytosol] + Cys-Gly [cytosol] + H+ [cytosol] + Phosphate [cytosol]. L-Cysteinylglycine (Cys-Gly) transport via ABC system (periplasm), encoded by (WP_075637811.1 and WP_075637813.1 and WP_075641181.1 and WP_075641184.1 and WP_083638924.1) or (WP_075637811.1 and WP_075641181.1 and WP_075641182.1 and WP_075641184.1 and WP_083638924.1) or (WP_075637813.1 and WP_075638095.1 and WP_075641181.1 and WP_075641184.1 and WP_083638924.1).
- CO2 [periplasm] <=> CO2 [cytosol]. CO2 transporter via diffusion (periplasm), spontaneous (no gene).
- D-Carnitine [periplasm] + H+ [periplasm] <=> D-Carnitine [cytosol] + H+ [cytosol]. D-carnitine outward transport (H+ antiport), encoded by WP_075641328.1.
- L-Carnitine [periplasm] + H+ [periplasm] <=> L-Carnitine [cytosol] + H+ [cytosol]. L-carnitine outward transport (H+ antiport), encoded by WP_075641328.1.
- Cytidine [periplasm] + H+ [periplasm] <=> Cytidine [cytosol] + H+ [cytosol]. Cytidine transport in via proton symport (periplasm), no gene assigned.
- D-Alanine [periplasm] + H+ [periplasm] => D-Alanine [cytosol] + H+ [cytosol]. D-alanine transport in via proton symport (periplasm), no gene assigned.
- H+ [periplasm] + D Arabinose [cytosol] => H+ [cytosol] + D Arabinose [periplasm]. D-arabinose transport via proton antiport (periplasm), encoded by WP_075638317.1 or WP_075638536.1.
- 2-Dehydro-3-deoxy-D-gluconate [periplasm] + H+ [periplasm] <=> 2-Dehydro-3-deoxy-D-gluconate [cytosol] + H+ [cytosol]. 2-dehydro-3-deoxy-D-gluconate transport via proton symport, reversible (periplasm), encoded by WP_075641905.1.
- H+ [periplasm] + D-Lactate [periplasm] <=> H+ [cytosol] + D-Lactate [cytosol]. D-lactate transport via proton symport (periplasm), encoded by WP_075638201.1.
- ATP [cytosol] + H2O [cytosol] + Ethanesulfonate [periplasm] => ADP [cytosol] + Ethanesulfonate [cytosol] + H+ [cytosol] + Phosphate [cytosol]. Ethanesulfonate transport via ABC system (periplasm), encoded by WP_075637675.1 and WP_075641372.1 and WP_083638653.1.
- Ethanol [periplasm] <=> Ethanol [cytosol]. Ethanol reversible transport via diffusion (periplasm), spontaneous (no gene).
- ATP [cytosol] + CoA [cytosol] + H+ [periplasm] + Isobutyrate [periplasm] => AMP [cytosol] + H+ [cytosol] + Diphosphate [cytosol] + Isobutyryl-CoA [cytosol]. Fatty-acid--CoA ligase (isobutanoate transport via vectoral Co-A coupling), no gene assigned.
- GTP [cytosol] + H2O [cytosol] + Fe2+ [periplasm] => Fe2+ [cytosol] + GDP [cytosol] + H+ [cytosol] + Phosphate [cytosol]. Iron (II) transport via ABC system (GTP) (periplasm), encoded by WP_075641386.1.
- GTP [cytosol] + H2O [cytosol] + Fe3+ [periplasm] => Fe3+ [cytosol] + GDP [cytosol] + H+ [cytosol] + Phosphate [cytosol]. Iron (III) transport via ABC system (GTP) (periplasm), encoded by WP_075641386.1.
- Enterochelin [cytosol] + H+ [periplasm] => H+ [cytosol] + Enterochelin [periplasm]. Enterochelin transport (secretion), no gene assigned.
- Ferulate [periplasm] <=> Ferulate [cytosol]. Ferulate transport via diffusion   periplasm, no gene assigned.
- Fumarate [periplasm] + 2 H+ [periplasm] => Fumarate [cytosol] + 2 H+ [cytosol]. Fumarate transport via proton symport (2 H) (periplasm), encoded by WP_075641809.1.
- ATP [cytosol] + H2O [cytosol] + Sn-Glycero-3-phosphocholine [periplasm] => ADP [cytosol] + Sn-Glycero-3-phosphocholine [cytosol] + H+ [cytosol] + Phosphate [cytosol]. Sn-glycerol-3-phosphocholine transport via ABC system (periplasm), encoded by (WP_075637649.1 and WP_075641926.1 and WP_075641927.1 and WP_075641928.1) or (WP_075639101.1 and WP_075641926.1 and WP_075641927.1 and WP_075641928.1) or (WP_075641926.1 and WP_075641927.1 and WP_075641928.1 and WP_075641929.1).
- ATP [cytosol] + H2O [cytosol] + Sn-Glycero-3-phosphoethanolamine [periplasm] => ADP [cytosol] + Sn-Glycero-3-phosphoethanolamine [cytosol] + H+ [cytosol] + Phosphate [cytosol]. Sn-glycerol-3-phosphoethanolamine transport via ABC system (periplasm), encoded by (WP_075637649.1 and WP_075641926.1 and WP_075641927.1 and WP_075641928.1) or (WP_075639101.1 and WP_075641926.1 and WP_075641927.1 and WP_075641928.1) or (WP_075641926.1 and WP_075641927.1 and WP_075641928.1 and WP_075641929.1).
- ATP [cytosol] + H2O [cytosol] + Glycerophosphoglycerol [periplasm] => ADP [cytosol] + Glycerophosphoglycerol [cytosol] + H+ [cytosol] + Phosphate [cytosol]. Sn-glycerol-3-phosphoglycerol transport via ABC system (periplasm), encoded by (WP_075637649.1 and WP_075641926.1 and WP_075641927.1 and WP_075641928.1) or (WP_075639101.1 and WP_075641926.1 and WP_075641927.1 and WP_075641928.1) or (WP_075641926.1 and WP_075641927.1 and WP_075641928.1 and WP_075641929.1).
- ATP [cytosol] + H2O [cytosol] + Sn-Glycero-3-phospho-1-inositol [periplasm] => ADP [cytosol] + Sn-Glycero-3-phospho-1-inositol [cytosol] + H+ [cytosol] + Phosphate [cytosol]. Sn-glycerol-3-phosphoethanolamine transport via ABC system (periplasm), encoded by (WP_075637649.1 and WP_075641926.1 and WP_075641927.1 and WP_075641928.1) or (WP_075639101.1 and WP_075641926.1 and WP_075641927.1 and WP_075641928.1) or (WP_075641926.1 and WP_075641927.1 and WP_075641928.1 and WP_075641929.1).
- ATP [cytosol] + H2O [cytosol] + Glycerophosphoserine [periplasm] => ADP [cytosol] + Glycerophosphoserine [cytosol] + H+ [cytosol] + Phosphate [cytosol]. Sn-glycerol-3-phosphoserine transport via ABC system (periplasm), encoded by (WP_075637649.1 and WP_075641926.1 and WP_075641927.1 and WP_075641928.1) or (WP_075639101.1 and WP_075641926.1 and WP_075641927.1 and WP_075641928.1) or (WP_075641926.1 and WP_075641927.1 and WP_075641928.1 and WP_075641929.1).
- ATP [cytosol] + H2O [cytosol] + D-Galactose [periplasm] => ADP [cytosol] + D-Galactose [cytosol] + H+ [cytosol] + Phosphate [cytosol]. D-galactose transport via ABC system (periplasm) (EC 3.6.3.17), encoded by (WP_075637510.1 and WP_075637511.1 and WP_075637512.1 and WP_075637547.1) or (WP_075637511.1 and WP_075637512.1 and WP_075637547.1 and WP_075637883.1).
- ATP [cytosol] + H2O [cytosol] + D-Glucose [periplasm] => ADP [cytosol] + D-Glucose [cytosol] + H+ [cytosol] + Phosphate [cytosol]. D-glucose transport via ABC system (periplasm) (EC 3.6.3.17), encoded by WP_075640776.1 and WP_075640777.1 and WP_075640778.1 and WP_075640779.1.
- D-Gluconate [periplasm] + H+ [periplasm] <=> D-Gluconate [cytosol] + H+ [cytosol]. D-gluconate transport via proton symport, reversible (periplasm), no gene assigned.
- D-Glucuronate [periplasm] + H+ [periplasm] <=> D-Glucuronate [cytosol] + H+ [cytosol]. D-glucuronate transport via proton symport, reversible (periplasm), encoded by WP_075641905.1.
- ATP [cytosol] + H2O [cytosol] + L-Glutamine [periplasm] => ADP [cytosol] + L-Glutamine [cytosol] + H+ [cytosol] + Phosphate [cytosol]. L-glutamine transport via ABC system (periplasm) (EC 3.6.3.21), encoded by (WP_075638432.1 and WP_075641756.1) or (WP_075637879.1 and WP_075638315.1 and WP_075641426.1) or (WP_075637944.1 and WP_075638315.1 and WP_075638366.1) or (WP_075638315.1 and WP_075638334.1 and WP_075638366.1).
- ATP [cytosol] + H2O [cytosol] + L-Glutamate [periplasm] => ADP [cytosol] + L-Glutamate [cytosol] + H+ [cytosol] + Phosphate [cytosol]. L-glutamate transport via ABC system (periplasm) (EC 3.6.3.21), encoded by WP_075640991.1 and WP_075640992.1 and WP_075640993.1 and WP_075641163.1.
- ATP [cytosol] + H2O [cytosol] + Glycine betaine [periplasm] => ADP [cytosol] + Glycine betaine [cytosol] + H+ [cytosol] + Phosphate [cytosol]. Glycine betaine transport via ABC system (periplasm), encoded by WP_075639817.1 and WP_075639818.1 and WP_075639819.1.
- Glycine betaine [periplasm] + H+ [periplasm] => Glycine betaine [cytosol] + H+ [cytosol]. Glycine betaine transport via proton symport (periplasm), encoded by WP_075641328.1.
- ATP [cytosol] + H2O [cytosol] + Glycerol 2-phosphate [periplasm] => ADP [cytosol] + Glycerol 2-phosphate [cytosol] + H+ [cytosol] + Phosphate [cytosol]. Sn-Glycerol 2-phosphate transport via ABC system (periplasm), encoded by (WP_075637649.1 and WP_075641926.1 and WP_075641927.1 and WP_075641928.1) or (WP_075639101.1 and WP_075641926.1 and WP_075641927.1 and WP_075641928.1) or (WP_075641926.1 and WP_075641927.1 and WP_075641928.1 and WP_075641929.1).
- ATP [cytosol] + H2O [cytosol] + Glycerol 3-phosphate [periplasm] => ADP [cytosol] + Glycerol 3-phosphate [cytosol] + H+ [cytosol] + Phosphate [cytosol]. Sn-Glycerol 3-phosphate transport via ABC system (periplasm) (EC 3.6.3.20), encoded by (WP_075637649.1 and WP_075641926.1 and WP_075641927.1 and WP_075641928.1) or (WP_075639101.1 and WP_075641926.1 and WP_075641927.1 and WP_075641928.1) or (WP_075641926.1 and WP_075641927.1 and WP_075641928.1 and WP_075641929.1).
- Glycolate [periplasm] + H+ [periplasm] <=> Glycolate [cytosol] + H+ [cytosol]. Glycolate transport via proton symport, reversible (periplasm), encoded by WP_075638201.1.
- Glycerol [cytosol] <=> Glycerol [periplasm]. Glycerol transport via channel (periplasm), spontaneous (no gene).
- H2O [periplasm] <=> H2O [cytosol]. H2O transport via diffusion (periplasm), spontaneous (no gene).
- 3-hydroxycinnamic acid [periplasm] + H+ [periplasm] <=> 3-hydroxycinnamic acid [cytosol] + H+ [cytosol]. 3-hydroxycinnamic acid transport via proton symport, reversible (periplasm), encoded by WP_083638720.1.
- H+ [periplasm] + Hexanoate (n-C6:0) [periplasm] <=> H+ [cytosol] + Hexanoate (n-C6:0) [cytosol]. Hexanoate transport via proton symport, reversible (periplasm), no gene assigned.
- ATP [cytosol] + H2O [cytosol] + L-Histidine [periplasm] => ADP [cytosol] + H+ [cytosol] + L-Histidine [cytosol] + Phosphate [cytosol]. L-histidine transport via ABC system (periplasm) (EC 3.6.3.21), encoded by (WP_075638432.1 and WP_075641756.1) or (WP_075640991.1 and WP_075640992.1 and WP_075640993.1 and WP_075641163.1).
- ATP [cytosol] + H2O [cytosol] + Potassium [periplasm] => ADP [cytosol] + Potassium [cytosol] + Phosphate [cytosol] + H+ [periplasm]. H+/K+ gastric/non-gastric P-ATPase and ABC ATPase (periplasm) (EC 3.6.3.12), encoded by WP_075637666.1 and WP_075637667.1 and WP_075637668.1.
- 3-(3-hydroxy-phenyl)propionate [periplasm] + H+ [periplasm] <=> 3-(3-hydroxy-phenyl)propionate [cytosol] + H+ [cytosol]. 3-(3-hydroxyphenyl)propionate transport via proton symport, reversible (periplasm), encoded by WP_083638720.1.
- ATP [cytosol] + H2O [cytosol] + L-Isoleucine [periplasm] => ADP [cytosol] + H+ [cytosol] + L-Isoleucine [cytosol] + Phosphate [cytosol]. L-isoleucine transport via ABC system (periplasm), encoded by (WP_075640991.1 and WP_075640992.1 and WP_075640993.1 and WP_075641163.1) or (WP_075638410.1 and WP_075638412.1 and WP_075639722.1 and WP_075639723.1 and WP_075639725.1) or (WP_075638410.1 and WP_075638412.1 and WP_075639722.1 and WP_075639725.1 and WP_083638700.1) or (WP_075638410.1 and WP_075638412.1 and WP_075639723.1 and WP_075639725.1 and WP_075640309.1).
- ATP [cytosol] + H2O [cytosol] + Isethionic acid [periplasm] => ADP [cytosol] + H+ [cytosol] + Isethionic acid [cytosol] + Phosphate [cytosol]. Isethionate transport via ABC system (periplasm), encoded by WP_075637675.1 and WP_075641372.1 and WP_083638653.1.
- ATP [cytosol] + H2O [cytosol] + KDO(2)-lipid IV(A) [cytosol] => ADP [cytosol] + H+ [cytosol] + Phosphate [cytosol] + KDO(2)-lipid IV(A) [periplasm]. KDO(2)-lipid IV A transport via ABC system (periplasm), encoded by WP_075637514.1 or WP_075639597.1.
- Lactose [cytosol] + H+ [periplasm] => H+ [cytosol] + Lactose [periplasm]. Lactose transport via proton aniport (periplasm), encoded by WP_075638536.1.
- ATP [cytosol] + H2O [cytosol] + L-Leucine [periplasm] => ADP [cytosol] + H+ [cytosol] + L-Leucine [cytosol] + Phosphate [cytosol]. L-leucine transport via ABC system (periplasm), encoded by (WP_075639722.1 and WP_075639723.1 and WP_075639724.1 and WP_075639725.1) or (WP_075640991.1 and WP_075640992.1 and WP_075640993.1 and WP_075641163.1) or (WP_075638410.1 and WP_075638412.1 and WP_075639722.1 and WP_075639723.1 and WP_075639725.1) or (WP_075638410.1 and WP_075638412.1 and WP_075639722.1 and WP_075639725.1 and WP_083638700.1) or (WP_075638410.1 and WP_075638412.1 and WP_075639723.1 and WP_075639725.1 and WP_075640309.1).
- 2 H+ [periplasm] + D-Malate [periplasm] => 2 H+ [cytosol] + D-Malate [cytosol]. D-Malate transport via proton symport (2 H) (periplasm), encoded by WP_075641809.1.
- 2 H+ [periplasm] + L-Malate [periplasm] => 2 H+ [cytosol] + L-Malate [cytosol]. Malate transport via proton symport (2 H) (periplasm), encoded by WP_075641809.1.
- Methanol [periplasm] <=> Methanol [cytosol]. Methanol reversible transport via diffusion (periplasm), spontaneous (no gene).
- ATP [cytosol] + H2O [cytosol] + L-Methionine [periplasm] => ADP [cytosol] + H+ [cytosol] + L-Methionine [cytosol] + Phosphate [cytosol]. L-methionine transport via ABC system (periplasm), encoded by (WP_075637848.1 and WP_083638661.1) or (WP_075637848.1 and WP_075637849.1 and WP_083638661.1) or (WP_075640991.1 and WP_075640992.1 and WP_075640993.1 and WP_075641163.1).
- ATP [cytosol] + H2O [cytosol] + Methanesulfonate [periplasm] => ADP [cytosol] + H+ [cytosol] + Methanesulfonate [cytosol] + Phosphate [cytosol]. Methanesulfonate transport via ABC system (periplasm), encoded by WP_075637675.1 and WP_075641372.1 and WP_083638653.1.
- 2 H+ [periplasm] + Oxaloacetate [periplasm] => 2 H+ [cytosol] + Oxaloacetate [cytosol]. Oxaloacetate transport via proton symport 2 H  periplasm, encoded by WP_075641809.1.
- 2 H+ [periplasm] + Orotate [periplasm] => 2 H+ [cytosol] + Orotate [cytosol]. Orotate transport via proton symport (2 H) (periplasm), encoded by WP_075641809.1.
- Formate [cytosol] + Oxalate [periplasm] <=> Oxalate [cytosol] + Formate [periplasm]. Oxalate:Formate antiporter (periplasm), no gene assigned.
- ATP [cytosol] + H2O [cytosol] + 1,2-didodecanoyl-sn-glycerol 3-phosphate [cytosol] => ADP [cytosol] + H+ [cytosol] + Phosphate [cytosol] + 1,2-didodecanoyl-sn-glycerol 3-phosphate [periplasm]. Phosphatidate transport via ABC system (n-C12:0, periplasm), encoded by WP_075637514.1 or WP_075639597.1.
- ATP [cytosol] + H2O [cytosol] + 1,2-ditetradecanoyl-sn-glycerol 3-phosphate [cytosol] => ADP [cytosol] + H+ [cytosol] + Phosphate [cytosol] + 1,2-ditetradecanoyl-sn-glycerol 3-phosphate [periplasm]. Phosphatidate transport via ABC system (n-C14:0, periplasm), encoded by WP_075637514.1 or WP_075639597.1.
- ATP [cytosol] + H2O [cytosol] + 1,2-ditetradec-7-enoyl-sn-glycerol 3-phosphate [cytosol] => ADP [cytosol] + H+ [cytosol] + Phosphate [cytosol] + 1,2-ditetradec-7-enoyl-sn-glycerol 3-phosphate [periplasm]. Phosphatidate transport via ABC system (n-C14:1, periplasm), encoded by WP_075637514.1 or WP_075639597.1.
- ATP [cytosol] + H2O [cytosol] + 1,2-dihexadecanoyl-sn-glycerol 3-phosphate [cytosol] => ADP [cytosol] + H+ [cytosol] + Phosphate [cytosol] + 1,2-dihexadecanoyl-sn-glycerol 3-phosphate [periplasm]. Phosphatidate transport via ABC system (n-C16:0, periplasm), encoded by WP_075637514.1 or WP_075639597.1.
- ATP [cytosol] + H2O [cytosol] + 1,2-dihexadec-9-enoyl-sn-glycerol 3-phosphate [cytosol] => ADP [cytosol] + H+ [cytosol] + Phosphate [cytosol] + 1,2-dihexadec-9-enoyl-sn-glycerol 3-phosphate [periplasm]. Phosphatidate transport via ABC system (n-C16:1, periplasm), encoded by WP_075637514.1 or WP_075639597.1.
- ATP [cytosol] + H2O [cytosol] + 1,2-dioctadecanoyl-sn-glycerol 3-phosphate [cytosol] => ADP [cytosol] + H+ [cytosol] + Phosphate [cytosol] + 1,2-dioctadecanoyl-sn-glycerol 3-phosphate [periplasm]. Phosphatidate transport via ABC system (n-C18:0, periplasm), encoded by WP_075637514.1 or WP_075639597.1.
- ATP [cytosol] + H2O [cytosol] + 1,2-dioctadec-11-enoyl-sn-glycerol 3-phosphate [cytosol] => ADP [cytosol] + H+ [cytosol] + Phosphate [cytosol] + 1,2-dioctadec-11-enoyl-sn-glycerol 3-phosphate [periplasm]. Phosphatidate transport via ABC system (n-C18:1, periplasm), encoded by WP_075637514.1 or WP_075639597.1.
- H+ [periplasm] + Phenylacetaldehyde [periplasm] <=> H+ [cytosol] + Phenylacetaldehyde [cytosol]. Phenylacetaldehyde reversible transport via proton symport (periplasm), no gene assigned.
- Sodium [periplasm] + Phenylacetic acid [periplasm] <=> Sodium [cytosol] + Phenylacetic acid [cytosol]. Phenylacetic acid transport via sodium symport MSF, no gene assigned.
- ATP [cytosol] + H2O [cytosol] + Phosphatidylethanolamine (didodecanoyl, n-C12:0) [cytosol] => ADP [cytosol] + H+ [cytosol] + Phosphate [cytosol] + Phosphatidylethanolamine (didodecanoyl, n-C12:0) [periplasm]. Phosphatidylethanolamine transport via ABC system (n-C12:0, periplasm), encoded by WP_075637514.1 or WP_075639597.1 or WP_075641319.1.
- ATP [cytosol] + H2O [cytosol] + Phosphatidylethanolamine (ditetradecanoyl, n-C14:0) [cytosol] => ADP [cytosol] + H+ [cytosol] + Phosphate [cytosol] + Phosphatidylethanolamine (ditetradecanoyl, n-C14:0) [periplasm]. Phosphatidylethanolamine transport via ABC system (n-C14:0, periplasm), encoded by WP_075637514.1 or WP_075639597.1.
- ATP [cytosol] + H2O [cytosol] + Phosphatidylethanolamine (ditetradec-7-enoyl, n-C14:1) [cytosol] => ADP [cytosol] + H+ [cytosol] + Phosphate [cytosol] + Phosphatidylethanolamine (ditetradec-7-enoyl, n-C14:1) [periplasm]. Phosphatidylethanolamine transport via ABC system (n-C14:1, periplasm), encoded by WP_075637514.1 or WP_075639597.1.
- ATP [cytosol] + H2O [cytosol] + Phosphatidylethanolamine (dihexadecanoyl, n-C16:0) [cytosol] => ADP [cytosol] + H+ [cytosol] + Phosphate [cytosol] + Phosphatidylethanolamine (dihexadecanoyl, n-C16:0) [periplasm]. Phosphatidylethanolamine transport via ABC system (n-C16:0, periplasm), encoded by WP_075637514.1 or WP_075639597.1 or WP_075641319.1.
- ATP [cytosol] + H2O [cytosol] + Phosphatidylethanolamine (dihexadec-9enoyl, n-C16:1) [cytosol] => ADP [cytosol] + H+ [cytosol] + Phosphate [cytosol] + Phosphatidylethanolamine (dihexadec-9enoyl, n-C16:1) [periplasm]. Phosphatidylethanolamine transport via ABC system (n-C16:1, periplasm), encoded by WP_075637514.1 or WP_075639597.1 or WP_075641319.1.
- ATP [cytosol] + H2O [cytosol] + Phosphatidylethanolamine (dioctadecanoyl, n-C18:0) [cytosol] => ADP [cytosol] + H+ [cytosol] + Phosphate [cytosol] + Phosphatidylethanolamine (dioctadecanoyl, n-C18:0) [periplasm]. Phosphatidylethanolamine transport via ABC system (n-C18:0, periplasm), encoded by WP_075637514.1 or WP_075639597.1 or WP_075641319.1.
- ATP [cytosol] + H2O [cytosol] + Phosphatidylethanolamine (dioctadec-11-enoyl, n-C18:1) [cytosol] => ADP [cytosol] + H+ [cytosol] + Phosphate [cytosol] + Phosphatidylethanolamine (dioctadec-11-enoyl, n-C18:1) [periplasm]. Phosphatidylethanolamine transport via ABC system (n-C18:1, periplasm), encoded by WP_075637514.1 or WP_075639597.1 or WP_075641319.1.
- ATP [cytosol] + H2O [cytosol] + Phosphatidylglycerol (didodecanoyl, n-C12:0) [cytosol] => ADP [cytosol] + H+ [cytosol] + Phosphate [cytosol] + Phosphatidylglycerol (didodecanoyl, n-C12:0) [periplasm]. Phosphatidylglycerol transport via ABC system (n-C12:0, periplasm), encoded by WP_075637514.1 or WP_075639597.1.
- ATP [cytosol] + H2O [cytosol] + Phosphatidylglycerol (ditetradecanoyl, n-C14:0) [cytosol] => ADP [cytosol] + H+ [cytosol] + Phosphate [cytosol] + Phosphatidylglycerol (ditetradecanoyl, n-C14:0) [periplasm]. Phosphatidylglycerol transport via ABC system (n-C14:0, periplasm), encoded by WP_075637514.1 or WP_075639597.1.
- ATP [cytosol] + H2O [cytosol] + Phosphatidylglycerol (ditetradec-7-enoyl, n-C14:1) [cytosol] => ADP [cytosol] + H+ [cytosol] + Phosphate [cytosol] + Phosphatidylglycerol (ditetradec-7-enoyl, n-C14:1) [periplasm]. Phosphatidylglycerol transport via ABC system (n-C14:1, periplasm), encoded by WP_075637514.1 or WP_075639597.1.
- ATP [cytosol] + H2O [cytosol] + Phosphatidylglycerol (dihexadecanoyl, n-C16:0) [cytosol] => ADP [cytosol] + H+ [cytosol] + Phosphate [cytosol] + Phosphatidylglycerol (dihexadecanoyl, n-C16:0) [periplasm]. Phosphatidylglycerol transport via ABC system (n-C16:0, periplasm), encoded by WP_075637514.1 or WP_075639597.1.
- ATP [cytosol] + H2O [cytosol] + Phosphatidylglycerol (dihexadec-9-enoyl, n-C16:1) [cytosol] => ADP [cytosol] + H+ [cytosol] + Phosphate [cytosol] + Phosphatidylglycerol (dihexadec-9-enoyl, n-C16:1) [periplasm]. Phosphatidylglycerol transport via ABC system (n-C16:1, periplasm), encoded by WP_075637514.1 or WP_075639597.1.
- ATP [cytosol] + H2O [cytosol] + Phosphatidylglycerol (dioctadecanoyl, n-C18:0) [cytosol] => ADP [cytosol] + H+ [cytosol] + Phosphate [cytosol] + Phosphatidylglycerol (dioctadecanoyl, n-C18:0) [periplasm]. Phosphatidylglycerol transport via ABC system (n-C18:0, periplasm), encoded by WP_075637514.1 or WP_075639597.1.
- ATP [cytosol] + H2O [cytosol] + Phosphatidylglycerol (dioctadec-11-enoyl, n-C18:1) [cytosol] => ADP [cytosol] + H+ [cytosol] + Phosphate [cytosol] + Phosphatidylglycerol (dioctadec-11-enoyl, n-C18:1) [periplasm]. Phosphatidylglycerol transport via ABC system (n-C18:1, periplasm), encoded by WP_075637514.1 or WP_075639597.1.
- ATP [cytosol] + H2O [cytosol] + Phosphatidylglycerophosphate (didodecanoyl, n-C12:0) [cytosol] => ADP [cytosol] + H+ [cytosol] + Phosphate [cytosol] + Phosphatidylglycerophosphate (didodecanoyl, n-C12:0) [periplasm]. Phosphatidylglycerophosphate transport via ABC system (n-C12:0, periplasm), encoded by WP_075637514.1 or WP_075639597.1 or WP_075641319.1.
- ATP [cytosol] + H2O [cytosol] + Phosphatidylglycerophosphate (ditetradecanoyl, n-C14:0) [cytosol] => ADP [cytosol] + H+ [cytosol] + Phosphate [cytosol] + Phosphatidylglycerophosphate (ditetradecanoyl, n-C14:0) [periplasm]. Phosphatidylglycerophosphate transport via ABC system (n-C14:0, periplasm), encoded by WP_075637514.1 or WP_075639597.1.
- ATP [cytosol] + H2O [cytosol] + Phosphatidylglycerophosphate (ditetradec-7-enoyl, n-C14:1) [cytosol] => ADP [cytosol] + H+ [cytosol] + Phosphate [cytosol] + Phosphatidylglycerophosphate (ditetradec-7-enoyl, n-C14:1) [periplasm]. Phosphatidylglycerophosphate transport via ABC system (n-C14:1, periplasm), encoded by WP_075637514.1 or WP_075639597.1.
- ATP [cytosol] + H2O [cytosol] + Phosphatidylglycerophosphate (dihexadecanoyl, n-C16:0) [cytosol] => ADP [cytosol] + H+ [cytosol] + Phosphate [cytosol] + Phosphatidylglycerophosphate (dihexadecanoyl, n-C16:0) [periplasm]. Phosphatidylglycerophosphate transport via ABC system (n-C16:0, periplasm), encoded by WP_075637514.1 or WP_075639597.1 or WP_075641319.1.
- ATP [cytosol] + H2O [cytosol] + Phosphatidylglycerophosphate (dihexadec-9-enoyl, n-C16:1) [cytosol] => ADP [cytosol] + H+ [cytosol] + Phosphate [cytosol] + Phosphatidylglycerophosphate (dihexadec-9-enoyl, n-C16:1) [periplasm]. Phosphatidylglycerophosphate transport via ABC system (n-C16:1, periplasm), encoded by WP_075637514.1 or WP_075639597.1 or WP_075641319.1.
- ATP [cytosol] + H2O [cytosol] + Phosphatidylglycerophosphate (dioctadecanoyl, n-C18:0) [cytosol] => ADP [cytosol] + H+ [cytosol] + Phosphate [cytosol] + Phosphatidylglycerophosphate (dioctadecanoyl, n-C18:0) [periplasm]. Phosphatidylglycerophosphate transport via ABC system (n-C18:0, periplasm), encoded by WP_075637514.1 or WP_075639597.1 or WP_075641319.1.
- ATP [cytosol] + H2O [cytosol] + Phosphatidylglycerophosphate (dioctadec-11-enoyl, n-C18:1) [cytosol] => ADP [cytosol] + H+ [cytosol] + Phosphate [cytosol] + Phosphatidylglycerophosphate (dioctadec-11-enoyl, n-C18:1) [periplasm]. Phosphatidylglycerophosphate transport via ABC system (n-C18:1, periplasm), encoded by WP_075637514.1 or WP_075639597.1 or WP_075641319.1.
- H2O [cytosol] + Diphosphate [cytosol] => 2 Phosphate [cytosol] + H+ [periplasm]. Inorganic diphosphatase (one proton translocation) (periplasm) (EC 3.6.1.1), encoded by WP_075640520.1.
- H+ [periplasm] + Propionate (n-C3:0) [periplasm] => H+ [cytosol] + Propionate (n-C3:0) [cytosol]. H+/Propionate symporter (periplasm), no gene assigned.
- ATP [cytosol] + H2O [cytosol] + L-Proline [periplasm] => ADP [cytosol] + H+ [cytosol] + Phosphate [cytosol] + L-Proline [cytosol]. L-proline transport via ABC system (periplasm), encoded by (WP_075639817.1 and WP_075639818.1 and WP_075639819.1) or (WP_075640991.1 and WP_075640992.1 and WP_075640993.1 and WP_075641163.1).
- H+ [periplasm] + L-Proline [periplasm] <=> H+ [cytosol] + L-Proline [cytosol]. L-proline reversible transport via proton symport (periplasm), encoded by WP_075641328.1.
- ATP [cytosol] + H2O [cytosol] + L-Prolinylglycine [periplasm] => ADP [cytosol] + H+ [cytosol] + Phosphate [cytosol] + L-Prolinylglycine [cytosol]. L-Prolinylglycine (Pro-Gly) transport via ABC system (periplasm), encoded by (WP_075637811.1 and WP_075637813.1 and WP_075641181.1 and WP_075641184.1 and WP_083638924.1) or (WP_075637811.1 and WP_075641181.1 and WP_075641182.1 and WP_075641184.1 and WP_083638924.1) or (WP_075637813.1 and WP_075638095.1 and WP_075641181.1 and WP_075641184.1 and WP_083638924.1).
- ATP [cytosol] + H2O [cytosol] + Putrescine [periplasm] => ADP [cytosol] + H+ [cytosol] + Phosphate [cytosol] + Putrescine [cytosol]. Putrescine transport via ABC system (periplasm) (EC 3.6.3.31), encoded by WP_075641752.1 or (WP_075638035.1 and WP_075639973.1 and WP_075641749.1 and WP_075641751.1) or (WP_075638040.1 and WP_075638774.1 and WP_075638775.1 and WP_075638938.1) or (WP_075638353.1 and WP_075641737.1 and WP_075641738.1 and WP_075641751.1) or (WP_075638774.1 and WP_075638775.1 and WP_075638776.1 and WP_075638938.1).
- ATP [cytosol] + H2O [cytosol] + D-Ribose [periplasm] => ADP [cytosol] + H+ [cytosol] + Phosphate [cytosol] + D-Ribose [cytosol]. D-ribose transport via ABC system (periplasm) (EC 3.6.3.17), encoded by WP_075637928.1 or (WP_075637473.1 and WP_075637655.1 and WP_075641838.1) or (WP_075637510.1 and WP_075637511.1 and WP_075637547.1) or (WP_075637655.1 and WP_075638318.1 and WP_075641838.1) or (WP_075637655.1 and WP_075640853.1 and WP_075641838.1) or (WP_075637510.1 and WP_075637511.1 and WP_075637512.1 and WP_075637547.1) or (WP_075637511.1 and WP_075637512.1 and WP_075637547.1 and WP_075637883.1).
- ATP [cytosol] + H2O [cytosol] + Sulfite [periplasm] => ADP [cytosol] + H+ [cytosol] + Phosphate [cytosol] + Sulfite [cytosol]. Sulfite transport via ABC system (periplasm), encoded by WP_075641656.1 and WP_075641657.1 and WP_075641658.1 and WP_075641659.1.
- 2 H+ [periplasm] + Succinate [periplasm] => 2 H+ [cytosol] + Succinate [cytosol]. Succinate transport via proton symport (2 H) (periplasm), encoded by WP_075641809.1.
- ATP [cytosol] + H2O [cytosol] + Sulfoacetate [periplasm] => ADP [cytosol] + H+ [cytosol] + Phosphate [cytosol] + Sulfoacetate [cytosol]. Sulfoacetate transport via ABC system (periplasm), no gene assigned.
- D-tartrate [periplasm] <=> D-tartrate [cytosol]. D Tartrate facilitated transport periplasm, no gene assigned.
- ATP [cytosol] + H2O [cytosol] + Taurine [periplasm] => ADP [cytosol] + H+ [cytosol] + Phosphate [cytosol] + Taurine [cytosol]. Taurine transport via ABC system (periplasm) (EC 3.6.3.36), encoded by WP_075637675.1 and WP_075641372.1 and WP_083638653.1.
- H+ [periplasm] + L-Tyrosine [periplasm] <=> H+ [cytosol] + L-Tyrosine [cytosol]. L-tyrosine reversible transport via proton symport (periplasm), encoded by WP_075641547.1.
- H+ [periplasm] + 4-Hydroxybenzoate [periplasm] <=> 4-Hydroxybenzoate [cytosol] + H+ [cytosol]. UHBZ1t LPAREN pp RPAREN, no gene assigned.
- H+ [periplasm] + Uridine [periplasm] <=> H+ [cytosol] + Uridine [cytosol]. Uridine transport in via proton symport (periplasm), no gene assigned.
- ATP [cytosol] + H2O [cytosol] + L-Valine [periplasm] => ADP [cytosol] + H+ [cytosol] + Phosphate [cytosol] + L-Valine [cytosol]. L-valine transport via ABC system (periplasm), encoded by (WP_075640991.1 and WP_075640992.1 and WP_075640993.1 and WP_075641163.1) or (WP_075638410.1 and WP_075638412.1 and WP_075639722.1 and WP_075639723.1 and WP_075639725.1) or (WP_075638410.1 and WP_075638412.1 and WP_075639722.1 and WP_075639725.1 and WP_083638700.1) or (WP_075638410.1 and WP_075638412.1 and WP_075639723.1 and WP_075639725.1 and WP_075640309.1).
- ATP [cytosol] + H2O [cytosol] + D-Xylose [periplasm] => ADP [cytosol] + H+ [cytosol] + Phosphate [cytosol] + D-Xylose [cytosol]. D-xylose transport via ABC system (periplasm), encoded by WP_075637790.1 and WP_075637928.1 and WP_075638544.1.
- ATP [cytosol] + H2O [cytosol] + L-Arginine [periplasm] => ADP [cytosol] + L-Arginine [cytosol] + H+ [cytosol] + Phosphate [cytosol]. L-arginine transport via ABC system (periplasm) (EC 3.6.3.21), encoded by (WP_075638432.1 and WP_075641756.1) or (WP_075640991.1 and WP_075640992.1 and WP_075640993.1 and WP_075641163.1).
- L-Arginine [cytosol] + H+ [periplasm] => H+ [cytosol] + L-Arginine [periplasm]. L-arginine transport out via proton antiport (cytoplasm to periplasm), encoded by WP_075639930.1.
- H+ [periplasm] + Arsenate [periplasm] <=> Arsenate [cytosol] + H+ [cytosol]. Arsenate reversible transport via symport (periplasm), no gene assigned.
- Arsenate [cytosol] + Sodium [periplasm] => Sodium [cytosol] + Arsenate [periplasm]. Arsenate transporter via sodium antiport (periplasm), encoded by WP_075641743.1.
- ATP [cytosol] + H2O [cytosol] + Chromate [periplasm] => ADP [cytosol] + H+ [cytosol] + Phosphate [cytosol] + Chromate [cytosol]. Chromate transport via ABC system (periplasm), encoded by WP_075641656.1 and WP_075641657.1 and WP_075641658.1 and WP_075641659.1.
- H+ [periplasm] + Chromate [cytosol] => H+ [cytosol] + Chromate [periplasm]. Chromate transport out via proton antiport (cytoplasm to periplasm), encoded by WP_083638685.1 and WP_083638770.1.
- ATP [cytosol] + L-Cysteine [cytosol] + H2O [cytosol] => ADP [cytosol] + H+ [cytosol] + Phosphate [cytosol] + L-Cysteine [periplasm]. L-cysteine export via ABC system (cytoplasm to periplasm) (EC 3.6.3.21), encoded by WP_075638350.1 and WP_083638695.1.
- ATP [cytosol] + H2O [cytosol] + L-Cysteine [periplasm] => ADP [cytosol] + L-Cysteine [cytosol] + H+ [cytosol] + Phosphate [cytosol]. L-cysteine uptake via ABC system (periplasm) (EC 3.6.3.21), encoded by WP_075638315.1 and WP_075638334.1 and WP_075638393.1.
- L-Cysteine [cytosol] => L-Cysteine [periplasm]. L-cysteine export via facilitated transport, encoded by WP_075640360.1 or WP_083638781.1.
- ATP [cytosol] + Reduced glutathione [cytosol] + H2O [cytosol] => ADP [cytosol] + H+ [cytosol] + Phosphate [cytosol] + Reduced glutathione [periplasm]. Glutathione export via ABC system (cytoplasm to periplasm), encoded by WP_075638350.1 and WP_083638695.1.
- ATP [cytosol] + H2O [cytosol] + Reduced glutathione [periplasm] => ADP [cytosol] + Reduced glutathione [cytosol] + H+ [cytosol] + Phosphate [cytosol]. Reduced glutathione via ABC system (periplasm), encoded by WP_075637505.1 and WP_075637506.1 and WP_075637507.1 and WP_075637508.1.
- H+ [cytosol] + Indole [cytosol] => H+ [periplasm] + Indole [periplasm]. Indole transport via proton symport, irreversible (periplasm), encoded by WP_083638668.1 or (WP_075637915.1 and WP_083638668.1).
- H+ [periplasm] + Indole [periplasm] <=> H+ [cytosol] + Indole [cytosol]. Indole transport via proton symport, reversible (periplasm), no gene assigned.
- ATP [cytosol] + H2O [cytosol] + L-Lysine [periplasm] => ADP [cytosol] + H+ [cytosol] + L-Lysine [cytosol] + Phosphate [cytosol]. L-lysine transport via ABC system (periplasm) (EC 3.6.3.21), encoded by (WP_075638432.1 and WP_075641756.1) or (WP_075637705.1 and WP_075637706.1 and WP_075641122.1 and WP_075641861.1) or (WP_075637972.1 and WP_075638935.1 and WP_075640727.1 and WP_075641122.1).
- L-Lysine [cytosol] + H+ [periplasm] => H+ [cytosol] + L-Lysine [periplasm]. L-lysine transport out via proton antiport (cytoplasm to periplasm), encoded by WP_075639930.1 or WP_075641463.1.
- H+ [periplasm] + Melibiose [periplasm] => H+ [cytosol] + Melibiose [cytosol]. Melibiose transport in via symport (periplasm), no gene assigned.
- Melibiose [cytosol] + H+ [periplasm] => H+ [cytosol] + Melibiose [periplasm]. Melibiose transport in via antiport (periplasm), encoded by WP_075638536.1.
- ATP [cytosol] + H2O [cytosol] + Spermidine [periplasm] => ADP [cytosol] + H+ [cytosol] + Phosphate [cytosol] + Spermidine [cytosol]. Spermidine transport via ABC system (periplasm) (EC 3.6.3.31), encoded by (WP_075638035.1 and WP_075639973.1 and WP_075641749.1 and WP_075641751.1) or (WP_075638353.1 and WP_075641737.1 and WP_075641738.1 and WP_075641751.1).
- Spermidine [cytosol] + H+ [periplasm] => H+ [cytosol] + Spermidine [periplasm]. Spermidine transport out via proton antiport (periplasm), no gene assigned.
- ATP [cytosol] + H2O [cytosol] + L-Threonine [periplasm] => ADP [cytosol] + H+ [cytosol] + Phosphate [cytosol] + L-Threonine [cytosol]. L-threonine transport via ABC system (periplasm), encoded by (WP_075638410.1 and WP_075638412.1 and WP_075639722.1 and WP_075639723.1 and WP_075639725.1) or (WP_075638410.1 and WP_075638412.1 and WP_075639722.1 and WP_075639725.1 and WP_083638700.1) or (WP_075638410.1 and WP_075638412.1 and WP_075639723.1 and WP_075639725.1 and WP_075640309.1).
- L-Threonine [cytosol] + H+ [periplasm] => H+ [cytosol] + L-Threonine [periplasm]. L-threonine efflux transport via proton antiport (periplasm), encoded by WP_075639180.1.

Genes: WP_075641814.1, WP_075641809.1, WP_075637811.1, WP_075637813.1, WP_075641181.1, WP_075641184.1, WP_083638924.1, WP_075641182.1, WP_075638095.1, WP_075638536.1, WP_075638432.1, WP_075641756.1, WP_075640991.1, WP_075640992.1, WP_075640993.1, WP_075641163.1, WP_075639930.1, WP_075641743.1, WP_075639702.1, WP_075641328.1, WP_075641656.1, WP_075641657.1, WP_075641658.1, WP_075641659.1, WP_083638685.1, WP_083638770.1, WP_075638350.1, WP_083638695.1, WP_075638315.1, WP_075638334.1, WP_075638393.1, WP_075640360.1, WP_083638781.1, WP_075638317.1, WP_075641905.1, WP_075638201.1, WP_075637675.1, WP_075641372.1, WP_083638653.1, WP_075641386.1, WP_075637649.1, WP_075641926.1, WP_075641927.1, WP_075641928.1, WP_075639101.1, WP_075641929.1, WP_075637510.1, WP_075637511.1, WP_075637512.1, WP_075637547.1, WP_075637883.1, WP_075640776.1, WP_075640777.1, WP_075640778.1, WP_075640779.1, WP_075637879.1, WP_075641426.1, WP_075637944.1, WP_075638366.1, WP_075639817.1, WP_075639818.1, WP_075639819.1, WP_075637505.1, WP_075637506.1, WP_075637507.1, WP_075637508.1, WP_083638720.1, WP_075637666.1, WP_075637667.1, WP_075637668.1, WP_075638410.1, WP_075638412.1, WP_075639722.1, WP_075639723.1, WP_075639725.1, WP_083638700.1, WP_075640309.1, WP_083638668.1, WP_075637915.1, WP_075637514.1, WP_075639597.1, WP_075639724.1, WP_075637705.1, WP_075637706.1, WP_075641122.1, WP_075641861.1, WP_075637972.1, WP_075638935.1, WP_075640727.1, WP_075641463.1, WP_075637848.1, WP_083638661.1, WP_075637849.1, WP_075641319.1, WP_075640520.1, WP_075641752.1, WP_075638035.1, WP_075639973.1, WP_075641749.1, WP_075641751.1, WP_075638040.1, WP_075638774.1, WP_075638775.1, WP_075638938.1, WP_075638353.1, WP_075641737.1, WP_075641738.1, WP_075638776.1, WP_075637928.1, WP_075637473.1, WP_075637655.1, WP_075641838.1, WP_075638318.1, WP_075640853.1, WP_075639180.1, WP_075641547.1, WP_075637790.1, WP_075638544.1

Subsystem: Transport, Inner Membrane